A KEGG organism pathway
Organism: Bradyrhizobium lupini (Prokaryotes > Bacteria > Alphaproteobacteria > Bradyrhizobium)
Genes are placed on KEGG's reference pathway by orthology. The organism may not use every step.
Only part of this genome's gene assignments is listed here.

Reactions
Pyridoxine phosphate => Pyridoxal phosphate. Pyridoxine phosphate + Oxygen <=> Hydrogen peroxide + Pyridoxal phosphate (R00278, EC 1.4.3.5). Catalysed by pyridoxamine 5'-phosphate oxidase: pdxH (AB3L03_08505).
Pyridoxal => Pyridoxal phosphate. ATP + Pyridoxal <=> ADP + Pyridoxal phosphate (R00174, EC 2.7.1.35). Catalysed by pyridoxine kinase: pdxY (AB3L03_01730).
Pyridoxine <=> Pyridoxal. Pyridoxine + Oxygen <=> Pyridoxal + Hydrogen peroxide (R01711, EC 1.4.3.5). Catalysed by pyridoxamine 5'-phosphate oxidase: pdxH.
Pyridoxine => Pyridoxine phosphate. ATP + Pyridoxine <=> ADP + Pyridoxine phosphate (R01909, EC 2.7.1.35). Catalysed by pyridoxine kinase: pdxY.
Pyridoxamine phosphate => Pyridoxal phosphate. Pyridoxamine phosphate + H2O + Oxygen <=> Pyridoxal phosphate + Ammonia + Hydrogen peroxide (R00277, EC 1.4.3.5). Catalysed by pyridoxamine 5'-phosphate oxidase: pdxH.
Pyridoxamine <=> Pyridoxal. Pyridoxamine + H2O + Oxygen <=> Pyridoxal + Ammonia + Hydrogen peroxide (R01710, EC 1.4.3.5). Catalysed by pyridoxamine 5'-phosphate oxidase: pdxH.
Pyridoxamine => Pyridoxamine phosphate. ATP + Pyridoxamine <=> ADP + Pyridoxamine phosphate (R02493, EC 2.7.1.35). Catalysed by pyridoxine kinase: pdxY.

The pathway described above: Vitamin B6 metabolism - Bradyrhizobium lupini
KEGG pathway blup00750
Class: Metabolism > Metabolism of cofactors and vitamins
